Protoheme biosynthesis in Tetrapisispora phaffii CBS 4417

Class: Porphyrin-containing compound metabolism. Proteins placed by automatic annotation (unreviewed entries).

Sub-pathway: protoheme from protoporphyrin-IX
Step 1 of 1: protoporphyrin ferrochelatase (EC 4.98.1.1). Genes: TPHA0K01180 (TPHA_0K01180, G8BZC4)
  heme b + 2 H(+) = protoporphyrin IX + Fe(2+) [RHEA:22584]
